Organism: Capsella rubella
Source: PlantRegMap
Method: promoter scan with the factor's binding motif, no further support

Genes with the motif in their promoter (178):
Carubv10007907m.g, Carubv10024258m.g, Carubv10020714m.g, Carubv10018831m.g, Carubv10004782m.g, Carubv10000057m.g, Carubv10015897m.g, Carubv10005612m.g, Carubv10024436m.g, Carubv10020242m.g, Carubv10018552m.g, Carubv10006308m.g, Carubv10005552m.g, Carubv10003753m.g, Carubv10022604m.g, Carubv10014145m.g, Carubv10008832m.g, Carubv10014148m.g, Carubv10028246m.g, Carubv10026962m.g, Carubv10001841m.g, Carubv10025048m.g, Carubv10015882m.g, Carubv10012471m.g, Carubv10006598m.g,
Carubv10024642m.g, Carubv10002686m.g, Carubv10023627m.g, Carubv10000401m.g, Carubv10012109m.g, Carubv10018519m.g, Carubv10011705m.g, Carubv10018524m.g, Carubv10016349m.g, Carubv10011118m.g, Carubv10004027m.g, Carubv10008542m.g, Carubv10023357m.g, Carubv10025121m.g, Carubv10018052m.g, Carubv10017655m.g, Carubv10019858m.g, Carubv10013943m.g, Carubv10015396m.g, Carubv10020047m.g, Carubv10010910m.g, Carubv10019589m.g, Carubv10004630m.g, Carubv10016324m.g, Carubv10026833m.g,
Carubv10009796m.g, Carubv10023589m.g, Carubv10001024m.g, Carubv10009456m.g, Carubv10015213m.g, Carubv10010088m.g, Carubv10016260m.g, Carubv10013622m.g, Carubv10026228m.g, Carubv10000194m.g, Carubv10023710m.g, Carubv10017689m.g, Carubv10016685m.g, Carubv10007062m.g, Carubv10022873m.g, Carubv10013485m.g, Carubv10017159m.g, Carubv10027132m.g, Carubv10000314m.g, Carubv10024385m.g, Carubv10026047m.g, Carubv10000406m.g, Carubv10001971m.g, Carubv10018258m.g, Carubv10016831m.g,
Carubv10018656m.g, Carubv10020331m.g, Carubv10014167m.g, Carubv10026643m.g, Carubv10000528m.g, Carubv10019346m.g, Carubv10019264m.g, Carubv10005714m.g, Carubv10005166m.g, Carubv10016890m.g, Carubv10022098m.g, Carubv10025741m.g, Carubv10004988m.g, Carubv10006692m.g, Carubv10002901m.g, Carubv10018195m.g, Carubv10007246m.g, Carubv10025997m.g, Carubv10001208m.g, Carubv10009014m.g, Carubv10017210m.g, Carubv10012879m.g, Carubv10025462m.g, Carubv10019119m.g, Carubv10011119m.g,
Carubv10007856m.g, Carubv10027860m.g, Carubv10008613m.g, Carubv10006652m.g, Carubv10015251m.g, Carubv10027910m.g, Carubv10007762m.g, Carubv10014929m.g, Carubv10003768m.g, Carubv10022191m.g, Carubv10013639m.g, Carubv10002569m.g, Carubv10007338m.g, Carubv10006932m.g, Carubv10015039m.g, Carubv10011377m.g, Carubv10018682m.g, Carubv10017156m.g, Carubv10027756m.g, Carubv10006293m.g, Carubv10014342m.g, Carubv10008872m.g, Carubv10002029m.g, Carubv10027985m.g, Carubv10011907m.g,
Carubv10011111m.g, Carubv10025128m.g, Carubv10001518m.g, Carubv10023303m.g, Carubv10020375m.g, Carubv10000779m.g, Carubv10018913m.g, Carubv10020824m.g, Carubv10022484m.g, Carubv10013991m.g, Carubv10012734m.g, Carubv10025426m.g, Carubv10003791m.g, Carubv10001108m.g, Carubv10024631m.g, Carubv10018260m.g, Carubv10014577m.g, Carubv10024916m.g, Carubv10016296m.g, Carubv10004592m.g, Carubv10021130m.g, Carubv10027437m.g, Carubv10017920m.g, Carubv10006098m.g, Carubv10001140m.g,
Carubv10020039m.g, Carubv10026642m.g, Carubv10027992m.g, Carubv10019467m.g, Carubv10023647m.g, Carubv10012817m.g, Carubv10002352m.g, Carubv10022138m.g, Carubv10010004m.g, Carubv10018780m.g, Carubv10012346m.g, Carubv10019960m.g, Carubv10028309m.g, Carubv10005483m.g, Carubv10002042m.g, Carubv10012076m.g, Carubv10025732m.g, Carubv10016466m.g, Carubv10010800m.g, Carubv10003648m.g, Carubv10006005m.g, Carubv10007884m.g, Carubv10018406m.g, Carubv10004509m.g, Carubv10010500m.g,
Carubv10025595m.g, Carubv10005289m.g, Carubv10006537m.g

Regulon: Carubv10006696m.g targets
